One subsystem of Gut microbiome atlas model msp_1273, a genome-scale metabolic model of unclassified Bacteroidales (metagenomic species pangenome msp_1273): 7 reactions.
The model file names no subsystems; reactions are grouped by the subsystem or pathway that their identifiers have in BiGG, VMH, KEGG or MetaCyc, so a group may be only a fragment of its pathway.

reaction | equation | compartment | EC | gene rule | PMID
(R)-3-Hydroxytetradecanoly-[acyl-carrier-protein]:UDP-N-acetyl- | UDP-N-acetylglucosamine + HMA -> UDP-3-O-(beta-hydroxymyristoyl)-N-acetylglucosamine + ACP | cytosol | 2.3.1.129 | - | -
UDP-3-O-acetylglucosamine deacetylase | H2O + UDP-3-O-(beta-hydroxymyristoyl)-N-acetylglucosamine -> Acetate + UDP-3-O-(beta-hydroxymyristoyl)-D-glucosamine | cytosol | 3.5.1.- | - | -
UDP-3-O-(3-hydroxymyristoyl)glucosamine acyltransferase | UDP-3-O-(beta-hydroxymyristoyl)-D-glucosamine + HMA -> H+ + UDP-2,3-bis(3-hydroxytetradecanoyl)glucosamine + ACP | cytosol | 2.3.1.- | - | -
UDP-2,3-bis(3-hydroxytetradecanoyl)glucosamine diphosphatase | H2O + UDP-2,3-bis(3-hydroxytetradecanoyl)glucosamine -> UMP + Lipid X | cytosol | 3.6.1.- | - | -
UDP-2,3-bis(3-hydroxytetradecanoyl)-beta-D-glucosamine:2,3-bis-(3- | UDP-2,3-bis(3-hydroxytetradecanoyl)glucosamine + Lipid X <-> UDP + Lipid A disaccharide | cytosol | 2.4.1.182 | - | -
ATP:2,3,2',3'-tetrakis(3-hydroxytetradecanoyl)-D-glucosaminyl-beta- | ATP + Lipid A disaccharide -> ADP + Lipid IV(A) | cytosol | 2.7.1.130 | - | -
Endotoxin Synthesis (lauroyl transferase) | kdo2-lipid iva + Dodecanoyl-ACP -> Lauroyl-KDO2-lipid IV(A) + ACP | cytosol | 2.3.1.- | - | -

Subsystem: Lipopolysaccharide biosynthesis